Tyrosine, Tryptophan, and Phenylalanine Metabolism in Clostridium magnum DSM 2767
Subsystem of EMBL GEMs Clostridium magnum DSM 2767, a genome-scale metabolic model of Clostridium magnum DSM 2767. It holds 20 reactions and 37 genes.
The model file names no subsystems; reactions are grouped by the subsystem or pathway that their identifiers have in BiGG, VMH, KEGG or MetaCyc, so a group may be only a fragment of its pathway.

1. 3-deoxy-D-arabino-heptulosonate 7-phosphate synthetase (DDPA), EC 2.5.1.54
   D-Erythrose 4-phosphate + H2O + Phosphoenolpyruvate => 2-Dehydro-3-deoxy-D-arabino-heptonate 7-phosphate + Phosphate  (cytosol)
   Genes: WP_066622171.1 or WP_066629254.1

2. 3-dehydroquinate synthase (DHQS), EC 4.2.3.4
   2-Dehydro-3-deoxy-D-arabino-heptonate 7-phosphate => 3-Dehydroquinate + Phosphate  (cytosol)
   Genes: WP_066629249.1

3. 3-dehydroquinate dehydratase, irreversible (DHQTi), EC 4.2.1.10
   3-Dehydroquinate => 3-Dehydroshikimate + H2O  (cytosol)
   Genes: WP_066626243.1 or WP_066628383.1

4. Shikimate dehydrogenase (SHK3Dr), EC 1.1.1.282
   3-Dehydroshikimate + H+ + NADPH <=> NADP+ + Shikimate  (cytosol)
   Genes: WP_066628376.1 or WP_066628385.1 or WP_066629231.1

5. Shikimate kinase (SHKK), EC 2.7.1.71
   ATP + Shikimate => ADP + H+ + Shikimate 5-phosphate  (cytosol)
   Genes: WP_082831918.1

6. 3-phosphoshikimate 1-carboxyvinyltransferase (PSCVT), EC 2.5.1.19
   Phosphoenolpyruvate + Shikimate 5-phosphate <=> 5-O-(1-Carboxyvinyl)-3-phosphoshikimate + Phosphate  (cytosol)
   Genes: WP_066629246.1

7. Chorismate synthase (CHORS), EC 4.2.3.5
   5-O-(1-Carboxyvinyl)-3-phosphoshikimate => Chorismate + Phosphate  (cytosol)
   Genes: WP_066629238.1

8. Anthranilate synthase (ANS), EC 4.1.3.27
   Chorismate + L-Glutamine => Anthranilate + L-Glutamate + H+ + Pyruvate  (cytosol)
   Genes: WP_066630165.1 or (WP_066625503.1 and WP_066625506.1)

9. Anthranilate phosphoribosyltransferase (ANPRT), EC 2.4.2.18
   Anthranilate + 5-Phospho-alpha-D-ribose 1-diphosphate => Diphosphate + N-(5-Phospho-D-ribosyl)anthranilate  (cytosol)
   Genes: WP_066625500.1

10. Phosphoribosylanthranilate isomerase (irreversible) (PRAIi), EC 5.3.1.24
   N-(5-Phospho-D-ribosyl)anthranilate => 1-(2-Carboxyphenylamino)-1-deoxy-D-ribulose 5-phosphate  (cytosol)
   Genes: WP_066625487.1

11. Indole-3-glycerol-phosphate synthase (IGPS), EC 4.1.1.48
   1-(2-Carboxyphenylamino)-1-deoxy-D-ribulose 5-phosphate + H+ => C'-(3-Indolyl)-glycerol 3-phosphate + CO2 + H2O  (cytosol)
   Genes: WP_066625489.1

12. Tryptophan synthase (indoleglycerol phosphate) (TRPS1), EC 4.2.1.20
   C'-(3-Indolyl)-glycerol 3-phosphate + L-Serine => Glyceraldehyde 3-phosphate + H2O + L-Tryptophan  (cytosol)
   Genes: WP_066625478.1 and WP_066625485.1

13. Tryptophan synthase (indoleglycerol phosphate) (TRPS3), EC 4.2.1.20
   C'-(3-Indolyl)-glycerol 3-phosphate => Glyceraldehyde 3-phosphate + Indole  (cytosol)
   Genes: WP_066625478.1

14. Tryptophan synthase (indole) (TRPS2), EC 4.2.1.20
   Indole + L-Serine => H2O + L-Tryptophan  (cytosol)
   Genes: WP_066625485.1 or WP_066630030.1

15. Phenylalanine transaminase (PHETA1), EC 2.6.1.9
   2-Oxoglutarate + L-Phenylalanine <=> L-Glutamate + Phenylpyruvate  (cytosol)
   Genes: WP_066618174.1 or WP_066619039.1 or WP_066620484.1 or WP_066620788.1 or WP_066620790.1 or WP_066623172.1 or WP_066624602.1 or WP_066631074.1 or WP_082831830.1

16. Tyrosine transaminase (TYRTA), EC 2.6.1.1, 2.6.1.5, 2.6.1.57
   2-Oxoglutarate + L-Tyrosine <=> 3-(4-Hydroxyphenyl)pyruvate + L-Glutamate  (cytosol)
   Genes: WP_066618174.1 or WP_066619039.1 or WP_066620484.1 or WP_066623172.1 or WP_066624602.1 or WP_066631074.1 or WP_082831830.1

17. Indolepyruvate ferredoxin oxidoreductase (phenylpyvurate) (IOR2b)
   CoA + Phenylpyruvate + Ferredoxin (oxidized form 4:2) <=> CO2 + H+ + Phenylacetyl-CoA + Ferredoxin (reduced form 4:2)  (cytosol)
   Genes: (WP_066625890.1 and WP_066625899.1) or (WP_066628221.1 and WP_066628224.1 and WP_066628234.1 and WP_066628236.1)

18. Chorismate mutase (CHORM), EC 5.4.99.5
   Chorismate => Prephenate  (cytosol)
   Genes: WP_066629235.1 or WP_066629254.1

19. Prephenate dehydrogenase (PPND), EC 1.3.1.12
   NAD+ + Prephenate => 3-(4-Hydroxyphenyl)pyruvate + CO2 + NADH  (cytosol)
   Genes: WP_066629251.1

20. Prephenate dehydratase (PPNDH), EC 4.2.1.91
   H+ + Prephenate => CO2 + H2O + Phenylpyruvate  (cytosol)
   Genes: WP_066629235.1